A KEGG organism pathway
Organism: Pseudomonas glycinae (Prokaryotes > Bacteria > other Gammaproteobacteria > Pseudomonas)
Genes are placed on KEGG's reference pathway by orthology. The organism may not use every step.

Reaction sequence 1 (genes listed for only part of it):
1. 5-Phospho-alpha-D-ribose 1-diphosphate <=> 1-(5-Phospho-D-ribosyl)-ATP. 1-(5-Phospho-D-ribosyl)-ATP + Diphosphate <=> ATP + 5-Phospho-alpha-D-ribose 1-diphosphate (R01071, EC 2.4.2.17). Catalysed by ATP phosphoribosyltransferase: AWU82_19515; ATP phosphoribosyltransferase regulatory subunit: AWU82_04335.
2. 1-(5-Phospho-D-ribosyl)-ATP => Phosphoribosyl-AMP. 1-(5-Phospho-D-ribosyl)-ATP + H2O <=> Phosphoribosyl-AMP + Diphosphate (R04035, EC 3.6.1.31). Catalysed by phosphoribosyl-ATP pyrophosphohydrolase: AWU82_21760.
3. Phosphoribosyl-AMP => 5-(5-Phospho-D-ribosylaminoformimino)-1-(5-phosphoribosyl)-imidazole-4-carboxamide. Phosphoribosyl-AMP + H2O <=> 5-(5-Phospho-D-ribosylaminoformimino)-1-(5-phosphoribosyl)-imidazole-4-carboxamide (R04037, EC 3.5.4.19). Catalysed by phosphoribosyl-AMP cyclohydrolase: AWU82_21765.
4. 5-(5-Phospho-D-ribosylaminoformimino)-1-(5-phosphoribosyl)-imidazole-4-carboxamide <=> N-(5'-Phospho-D-1'-ribulosylformimino)-5-amino-1-(5''-phospho-D-ribosyl)-4-imidazolecarboxamide (R04640, EC 5.3.1.16). Catalysed by phosphoribosylformimino-5-aminoimidazole carboxamide ribotide isomerase: hisA (AWU82_21460).
5. N-(5'-Phospho-D-1'-ribulosylformimino)-5-amino-1-(5''-phospho-D-ribosyl)-4-imidazolecarboxamide => D-erythro-1-(Imidazol-4-yl)glycerol 3-phosphate. N-(5'-Phospho-D-1'-ribulosylformimino)-5-amino-1-(5''-phospho-D-ribosyl)-4-imidazolecarboxamide + L-Glutamine <=> D-erythro-1-(Imidazol-4-yl)glycerol 3-phosphate + 1-(5'-Phosphoribosyl)-5-amino-4-imidazolecarboxamide + L-Glutamate (R04558, EC 4.3.2.10). Catalysed by imidazole glycerol-phosphate synthase subunit HisF: AWU82_21465; imidazole glycerol-phosphate synthase subunit HisH: AWU82_21450.
6. D-erythro-1-(Imidazol-4-yl)glycerol 3-phosphate => 3-(Imidazol-4-yl)-2-oxopropyl phosphate. D-erythro-1-(Imidazol-4-yl)glycerol 3-phosphate <=> 3-(Imidazol-4-yl)-2-oxopropyl phosphate + H2O (R03457, EC 4.2.1.19). Catalysed by imidazoleglycerol-phosphate dehydratase: AWU82_21445.
7. 3-(Imidazol-4-yl)-2-oxopropyl phosphate <=> L-Histidinol phosphate. L-Histidinol phosphate + 2-Oxoglutarate <=> 3-(Imidazol-4-yl)-2-oxopropyl phosphate + L-Glutamate (R03243, EC 2.6.1.9). Catalysed by histidinol-phosphate aminotransferase: AWU82_19505, AWU82_24350.
8. L-Histidinol phosphate => L-Histidinol. Reaction R03013. No gene is listed for this step.
9. L-Histidinol => L-Histidinal. L-Histidinol + NAD+ <=> L-Histidinal + NADH + H+ (R03012, EC 1.1.1.23). Catalysed by histidinol dehydrogenase: hisD (AWU82_19510).
10. L-Histidinal => L-Histidine. L-Histidinal + H2O + NAD+ <=> L-Histidine + NADH + H+ (R01163, EC 1.1.1.23). Catalysed by histidinol dehydrogenase: hisD.

Reaction sequence 2:
1. L-Histidine => Urocanate. L-Histidine <=> Urocanate + Ammonia (R01168, EC 4.3.1.3). Catalysed by histidine ammonia-lyase: hutH (AWU82_21655), hutH (AWU82_21660), AWU82_22010.
2. Urocanate => 4-Imidazolone-5-propanoate. 4-Imidazolone-5-propanoate <=> Urocanate + H2O (R02914, EC 4.2.1.49). Catalysed by urocanate hydratase: hutU (AWU82_21630).
3. 4-Imidazolone-5-propanoate => N-Formimino-L-glutamate. 4-Imidazolone-5-propanoate + H2O <=> N-Formimino-L-glutamate (R02288, EC 3.5.2.7). Catalysed by imidazolonepropionase: AWU82_21665.
4. N-Formimino-L-glutamate => N-Formyl-L-glutamate. N-Formimino-L-glutamate + H2O <=> N-Formyl-L-glutamate + Ammonia (R02286, EC 3.5.3.13). Catalysed by formimidoylglutamate deiminase: AWU82_21615.
5. N-Formyl-L-glutamate => L-Glutamate. N-Formyl-L-glutamate + H2O <=> Formate + L-Glutamate (R00525, EC 3.5.1.68). Catalysed by N-formylglutamate deformylase: hutG (AWU82_21670).

Further reactions:
Imidazole-4-acetaldehyde => Imidazole-4-acetate. Imidazole-4-acetaldehyde + NAD+ + H2O <=> Imidazole-4-acetate + NADH + H+ (R04065, EC 1.2.1.3). Catalysed by aldehyde dehydrogenase (NAD+): AWU82_15830.
N-Methylhistamine => Methylimidazole acetaldehyde. N-Methylhistamine + H2O + Oxygen <=> Methylimidazole acetaldehyde + Ammonia + Hydrogen peroxide (R04674, EC 1.4.3.4). Catalysed by monoamine oxidase: AWU82_08425.

This pathway is Histidine metabolism - Pseudomonas glycinae.
KEGG pathway pgy00340
Class: Metabolism > Amino acid metabolism

Modules complete in this genome:
Histidine biosynthesis, PRPP => histidine (M00026)
Histidine degradation, histidine => N-formiminoglutamate => glutamate (M00045)
